A KEGG organism pathway
Organism: Haloplanus rallus (Prokaryotes > Archaea > Methanobacteriota > Haloplanus)
Derived from the reference map by orthology, which does not show that the pathway is active here.

## Reaction sequence 1 (genes listed for only part of it)
Step 1: Acetyl-CoA <=> Acetoacetyl-CoA. 2 Acetyl-CoA <=> CoA + Acetoacetyl-CoA (R00238, EC 2.3.1.9). Catalysed by acetyl-CoA C-acetyltransferase: EI982_06395, EI982_07250, EI982_12415.
Step 2: Acetoacetyl-CoA + Acetyl-CoA => (S)-3-Hydroxy-3-methylglutaryl-CoA. (S)-3-Hydroxy-3-methylglutaryl-CoA + CoA <=> Acetyl-CoA + H2O + Acetoacetyl-CoA (R01978, EC 2.3.3.10). Catalysed by hydroxymethylglutaryl-CoA synthase: EI982_16245.
Step 3: (S)-3-Hydroxy-3-methylglutaryl-CoA => (R)-Mevalonate. (R)-Mevalonate + CoA + 2 NADP+ <=> (S)-3-Hydroxy-3-methylglutaryl-CoA + 2 NADPH + 2 H+ (R02082, EC 1.1.1.34). Catalysed by hydroxymethylglutaryl-CoA reductase (NADPH): hmgA (EI982_10175).
Step 4: (R)-Mevalonate => (R)-5-Phosphomevalonate. ATP + (R)-Mevalonate <=> ADP + (R)-5-Phosphomevalonate (R02245, EC 2.7.1.36). Catalysed by mevalonate kinase: mvk (EI982_17305).
Step 5: (R)-5-Phosphomevalonate => trans-Anhydromevalonate 5-phosphate. Reaction R12894. No gene is listed for this step.
Step 6: trans-Anhydromevalonate 5-phosphate => Isopentenyl phosphate. Reaction R12895. No gene is listed for this step.
- Alternative to steps 5-6: (R)-5-Phosphomevalonate => Isopentenyl phosphate. (R)-5-Phosphomevalonate + ATP <=> Isopentenyl phosphate + ADP + Orthophosphate + CO2 (R10561, EC 4.1.1.99). Catalysed by phosphomevalonate decarboxylase: EI982_06245.
Step 7: From the product of step 3: (R)-Mevalonate => (R)-Mevalonate 3-phosphate. Reaction R10779. No gene is listed for this step.
Step 8: (R)-Mevalonate 3-phosphate => (R)-Mevalonate 3,5-bisphosphate. Reaction R10780. No gene is listed for this step.
Step 9: (R)-Mevalonate 3,5-bisphosphate => Isopentenyl phosphate. Reaction R10781. No gene is listed for this step.
Step 10: Isopentenyl phosphate => Isopentenyl diphosphate. ATP + Isopentenyl phosphate <=> ADP + Isopentenyl diphosphate (R10093, EC 2.7.4.26). Catalysed by isopentenyl phosphate kinase: EI982_17310.
Step 11: Isopentenyl diphosphate <=> Dimethylallyl diphosphate (R01123, EC 5.3.3.2). Catalysed by isopentenyl-diphosphate Delta-isomerase: EI982_10365.

## Reaction sequence 2
Step 1: Dimethylallyl diphosphate + Isopentenyl diphosphate => Geranyl diphosphate. Dimethylallyl diphosphate + Isopentenyl diphosphate <=> Diphosphate + Geranyl diphosphate (R01658, EC 2.5.1.1). Catalysed by geranylgeranyl diphosphate synthase, type I: EI982_04870, EI982_10530.
Step 2: Geranyl diphosphate + Isopentenyl diphosphate => trans,trans-Farnesyl diphosphate. Geranyl diphosphate + Isopentenyl diphosphate <=> Diphosphate + trans,trans-Farnesyl diphosphate (R02003, EC 2.5.1.10). Catalysed by geranylgeranyl diphosphate synthase, type I: EI982_04870, EI982_10530.
Step 3: trans,trans-Farnesyl diphosphate + Isopentenyl diphosphate => Geranylgeranyl diphosphate. trans,trans-Farnesyl diphosphate + Isopentenyl diphosphate <=> Diphosphate + Geranylgeranyl diphosphate (R02061, EC 2.5.1.29). Catalysed by geranylgeranyl diphosphate synthase, type I: EI982_04870, EI982_10530.

## Further reactions
- trans,trans-Farnesyl diphosphate => di-trans,poly-cis-Undecaprenyl diphosphate. trans,trans-Farnesyl diphosphate + 8 Isopentenyl diphosphate <=> di-trans,poly-cis-Undecaprenyl diphosphate + 8 Diphosphate (R06447, EC 2.5.1.31). Catalysed by undecaprenyl diphosphate synthase: EI982_15080.
- Geranylgeranyl diphosphate => tritrans,heptacis-Undecaprenyl diphosphate. Geranylgeranyl diphosphate + 7 Isopentenyl diphosphate <=> 7 Diphosphate + tritrans,heptacis-Undecaprenyl diphosphate (R09730, EC 2.5.1.89). Catalysed by tritrans,polycis-undecaprenyl-diphosphate synthase [geranylgeranyl-diphosphate specific]: uppS (EI982_15070).

The pathway described above: Terpenoid backbone biosynthesis - Haloplanus rallus
KEGG pathway hra00900
Class: Metabolism > Metabolism of terpenoids and polyketides

Terpenoids, also known as isoprenoids, are a large class of natural products consisting of isoprene (C5) units. There are two biosynthetic pathways, the mevalonate pathway and the non-mevalonate pathway or the MEP/DOXP pathway, for the terpenoid building blocks: isopentenyl diphosphate (IPP) and dimethylallyl diphosphate (DMAPP). The action of prenyltransferases then generates higher-order building blocks: geranyl diphosphate (GPP), farsenyl diphosphate (FPP), and geranylgeranyl diphosphate (GGPP), which are the precursors of monoterpenoids (C10), sesquiterpenoids (C15), and diterpenoids (C20), respectively. Condensation of these building blocks gives rise to the precursors of sterols (C30) and carotenoids (C40). The MEP/DOXP pathway is absent in higher animals and fungi, but in green plants the MEP/DOXP and mevalonate pathways co-exist in separate cellular compartments. The MEP/DOXP pathway, operating in the plastids, is responsible for the formation of essential oil monoterpenes and linalyl acetate, some sesquiterpenes, diterpenes, and carotenoids and phytol. The mevalonate pathway, operating in the cytosol, gives rise to triterpenes, sterols, and most sesquiterpenes.

## Modules complete in this genome
- C10-C20 isoprenoid biosynthesis, bacteria (M00364)
- C10-C20 isoprenoid biosynthesis, archaea (M00365)
- C5 isoprenoid biosynthesis, mevalonate pathway, archaea (M00849)
